MapMan bin: Cell cycle organisation > mitosis and meiosis > chromatin condensation > condensin I/II complex > component CAP-E2/SMC2
Species: Musa acuminata
Database: MapMan bin assignment (PLAZA 5.0)
Identifier: 13.3.1.1.2
Parent bin: Cell cycle organisation > mitosis and meiosis > chromatin condensation > condensin I/II complex

Genes assigned to this bin (1):
- Ma11_g01410
